Dimethylallyl diphosphate biosynthesis in Pasteurella felis

Class: Isoprenoid biosynthesis. Proteins placed by automatic annotation (unreviewed entries).

Sub-pathway: dimethylallyl diphosphate from (2E)-4-hydroxy-3-methylbutenyl diphosphate
Step 1 of 1: 4-hydroxy-3-methylbut-2-enyl diphosphate reductase (EC 1.17.7.4). Genes: ispH (B0188_07280, A0A1T0AY31), ispH (B0188_04115, A0A1T0B4Z4)
  dimethylallyl diphosphate + 2 oxidized [2Fe-2S]-[ferredoxin] + H2O = (2E)-4-hydroxy-3-methylbut-2-enyl diphosphate + 2 reduced [2Fe-2S]-[ferredoxin] + 2 H(+) [RHEA:24825]
  isopentenyl diphosphate + 2 oxidized [2Fe-2S]-[ferredoxin] + H2O = (2E)-4-hydroxy-3-methylbut-2-enyl diphosphate + 2 reduced [2Fe-2S]-[ferredoxin] + 2 H(+) [RHEA:24488]
